# Cysteine and methionine metabolism - Cercocebus atys (sooty mangabey)
KEGG pathway caty00270
Organism: Cercocebus atys (sooty mangabey) (Eukaryotes > Animals > Mammals > Primates)
Derived from the reference map by orthology, which does not show that the pathway is active here.
Class: Metabolism > Amino acid metabolism

Cysteine and methionine are sulfur-containing amino acids. Cysteine is synthesized from serine through different pathways in different organism groups. In bacteria and plants, cysteine is converted from serine (via acetylserine) by transfer of hydrogen sulfide. In animals, methionine-derived homocysteine is used as sulfur source and its condensation product with serine (cystathionine) is converted to cysteine. Cysteine is metabolized to pyruvate in multiple routes. Methionine is an essential amino acid, which animals cannot synthesize. In bacteria and plants, methionine is synthesized from aspartate. S-Adenosylmethionine (SAM), synthesized from methionine and ATP, is a methyl group donor in many important transfer reactions including DNA methylation for regulation of gene expression. SAM may also be used to regenerate methionine in the methionine salvage pathway.

## Methionine salvage pathway (module M00034, complete in this genome)
(1) L-Methionine => S-Adenosyl-L-methionine. Orthophosphate + Diphosphate + S-Adenosyl-L-methionine <=> ATP + L-Methionine + H2O (R00177, EC 2.5.1.6). Catalysed by S-adenosylmethionine synthetase: MAT2A (105587646), MAT1A (105572325), MAT2B (105581612).
(2) S-Adenosyl-L-methionine => S-Adenosylmethioninamine. S-Adenosyl-L-methionine + H+ <=> S-Adenosylmethioninamine + CO2 (R00178, EC 4.1.1.50). Catalysed by S-adenosylmethionine decarboxylase: AMD1 (105581372).
(3) S-Adenosylmethioninamine => 5'-Methylthioadenosine. S-Adenosylmethioninamine + Putrescine <=> 5'-Methylthioadenosine + Spermidine (R01920, EC 2.5.1.16). Catalysed by spermidine synthase: SRM (105580872).
(4) 5'-Methylthioadenosine => 5-Methylthio-D-ribose. Reaction R01401. No gene is listed for this step.
(5) 5-Methylthio-D-ribose => S-Methyl-5-thio-D-ribose 1-phosphate. Reaction R04143. No gene is listed for this step.
- Alternative to steps 4-5: 5'-Methylthioadenosine => S-Methyl-5-thio-D-ribose 1-phosphate. 5'-Methylthioadenosine + Orthophosphate <=> Adenine + S-Methyl-5-thio-D-ribose 1-phosphate (R01402, EC 2.4.2.28). Catalysed by 5'-methylthioadenosine phosphorylase: MTAP (105591323); purine-nucleoside/S-methyl-5'-thioadenosine phosphorylase / adenosine deaminase: LACC1 (105587803).
(6) S-Methyl-5-thio-D-ribose 1-phosphate <=> S-Methyl-5-thio-D-ribulose 1-phosphate (R04420, EC 5.3.1.23). Catalysed by methylthioribose-1-phosphate isomerase: MRI1 (105571297).
(7) S-Methyl-5-thio-D-ribulose 1-phosphate => 2,3-Diketo-5-methylthiopentyl-1-phosphate. S-Methyl-5-thio-D-ribulose 1-phosphate <=> 2,3-Diketo-5-methylthiopentyl-1-phosphate + H2O (R07392, EC 4.2.1.109). Catalysed by methylthioribulose-1-phosphate dehydratase: APIP (105586797).
(8) 2,3-Diketo-5-methylthiopentyl-1-phosphate => 2-Hydroxy-3-keto-5-methylthiopentenyl-1-phosphate. Reaction R07393. No gene is listed for this step.
(9) 2-Hydroxy-3-keto-5-methylthiopentenyl-1-phosphate => 1,2-Dihydroxy-5-(methylthio)pent-1-en-3-one. Reaction R07394. No gene is listed for this step.
- Alternative to steps 8-9: 2,3-Diketo-5-methylthiopentyl-1-phosphate => 1,2-Dihydroxy-5-(methylthio)pent-1-en-3-one. 2,3-Diketo-5-methylthiopentyl-1-phosphate + H2O <=> 1,2-Dihydroxy-5-(methylthio)pent-1-en-3-one + Orthophosphate (R07395, EC 3.1.3.77). Catalysed by enolase-phosphatase E1: ENOPH1 (105576811).
(10) 1,2-Dihydroxy-5-(methylthio)pent-1-en-3-one => 4-Methylthio-2-oxobutanoic acid. 1,2-Dihydroxy-5-(methylthio)pent-1-en-3-one + Oxygen <=> 4-Methylthio-2-oxobutanoic acid + Formate (R07364, EC 1.13.11.54). Catalysed by 1,2-dihydroxy-3-keto-5-methylthiopentene dioxygenase: ADI1 (105587583).
(11) 4-Methylthio-2-oxobutanoic acid => L-Methionine. 4-Methylthio-2-oxobutanoic acid + L-Glutamate <=> L-Methionine + 2-Oxoglutarate (R07396, EC 2.6.1.5). Catalysed by tyrosine aminotransferase: TAT (105578162).

## Methionine degradation (module M00035, complete in this genome)
(1) L-Methionine => S-Adenosyl-L-methionine. Reaction R00177 (MAT2A, MAT1A, MAT2B), as in step 1 of module M00034.
(2) S-Adenosyl-L-methionine => S-Adenosyl-L-homocysteine. S-Adenosyl-L-methionine + DNA cytosine <=> S-Adenosyl-L-homocysteine + 5-Methylcytosine in DNA (R04858, EC 2.1.1.37). Catalysed by DNA (cytosine-5)-methyltransferase 1: DNMT1 (105601436); DNA (cytosine-5)-methyltransferase 3: DNMT3A (105578512); DNA (cytosine-5)-methyltransferase 3B: DNMT3B (105582262).
(3) S-Adenosyl-L-homocysteine => L-Homocysteine. S-Adenosyl-L-homocysteine + H2O <=> Adenosine + L-Homocysteine (R00192, EC 3.13.2.1). Catalysed by adenosylhomocysteinase: AHCYL1 (105594353), AHCY (105582426), AHCYL2 (105598564).
(4) L-Serine + L-Homocysteine => L-Cystathionine. L-Serine + L-Homocysteine <=> L-Cystathionine + H2O (R01290, EC 4.2.1.22). Catalysed by cystathionine beta-synthase: CBS (105575589).

## Further reactions
- L-Cystathionine => L-Homocysteine. L-Cystathionine + H2O <=> L-Homocysteine + Ammonia + Pyruvate (R01286, EC 4.4.1.13). Catalysed by kynurenine---oxoglutarate transaminase / cysteine-S-conjugate beta-lyase / glutamine---phenylpyruvate transaminase: KYAT3 (105593622), KYAT1 (105576210).
- L-Homocysteine => L-Methionine. 5-Methyltetrahydrofolate + L-Homocysteine <=> Tetrahydrofolate + L-Methionine (R00946, EC 2.1.1.13). Catalysed by 5-methyltetrahydrofolate--homocysteine methyltransferase: MTR (105574904).
- L-Cystathionine <=> L-Cysteine. L-Cystathionine + H2O <=> L-Cysteine + Ammonia + 2-Oxobutanoate (R01001, EC 4.4.1.1). Catalysed by cystathionine gamma-lyase: CTH (105595872).
- 4-Methylthio-2-oxobutanoic acid => L-Methionine. L-Methionine + H2O + Oxygen <=> 4-Methylthio-2-oxobutanoic acid + Ammonia + Hydrogen peroxide (R00648, EC 1.4.3.2). Catalysed by L-amino-acid oxidase: IL4I1 (105595313).
- S-Adenosyl-L-methionine => S-Adenosyl-L-homocysteine. S-Adenosyl-L-methionine + Glycine <=> S-Adenosyl-L-homocysteine + Sarcosine (R00367, EC 2.1.1.20). Catalysed by glycine N-methyltransferase: GNMT (105591544).
- S-Adenosylmethioninamine => 5'-Methylthioadenosine. S-Adenosylmethioninamine + Spermidine <=> 5'-Methylthioadenosine + Spermine (R02869, EC 2.5.1.22). Catalysed by spermine synthase: SMS (105574631).
- 1,2-Dihydroxy-5-(methylthio)pent-1-en-3-one => 3-(Methylthio)propanoate. 1,2-Dihydroxy-5-(methylthio)pent-1-en-3-one + Oxygen <=> 3-(Methylthio)propanoate + Formate + CO (R07363, EC 1.13.11.53). Catalysed by 1,2-dihydroxy-3-keto-5-methylthiopentene dioxygenase: ADI1.
- L-Homocysteine => L-Methionine. Betaine + L-Homocysteine <=> N,N-Dimethylglycine + L-Methionine (R02821, EC 2.1.1.5). Catalysed by betaine-homocysteine S-methyltransferase: BHMT (105599167).
- L-Homocysteine => L-Methionine. S-Methyl-L-methionine + L-Homocysteine <=> 2 L-Methionine (R11063, EC 2.1.1.10). Catalysed by homocysteine S-methyltransferase: BHMT2 (105599166).
- 2-Oxobutanoate <=> (S)-2-Aminobutanoate. (S)-2-Aminobutanoate + 2-Oxoglutarate <=> 2-Oxobutanoate + L-Glutamate (R10991, EC 2.6.1.42). Catalysed by branched-chain amino acid aminotransferase: BCAT1 (105585044), BCAT2 (105595258).
- (S)-2-Aminobutanoate => gamma-L-Glutamyl-L-2-aminobutyrate. ATP + L-Glutamate + (S)-2-Aminobutanoate <=> ADP + Orthophosphate + gamma-L-Glutamyl-L-2-aminobutyrate (R10993, EC 6.3.2.2). Catalysed by glutamate---cysteine ligase catalytic subunit: GCLC (105590276); glutamate---cysteine ligase regulatory subunit: GCLM (105589444).
- gamma-L-Glutamyl-L-2-aminobutyrate => Ophthalmate. ATP + gamma-L-Glutamyl-L-2-aminobutyrate + Glycine <=> ADP + Orthophosphate + Ophthalmate (R10994, EC 6.3.2.3). Catalysed by glutathione synthase: GSS (105582305).
- 2-Oxobutanoate <=> (S)-2-Aminobutanoate. L-Alanine + 2-Oxobutanoate <=> Pyruvate + (S)-2-Aminobutanoate (R10992, EC 2.6.1.44). Catalysed by alanine-glyoxylate transaminase / (R)-3-amino-2-methylpropionate-pyruvate transaminase: AGXT2 (105583414).
- L-Cysteine <=> Pyruvate. L-Cysteine + H2O <=> Hydrogen sulfide + Pyruvate + Ammonia (R00782, EC 4.4.1.1, 4.4.1.13). Catalysed by kynurenine---oxoglutarate transaminase / cysteine-S-conjugate beta-lyase / glutamine---phenylpyruvate transaminase: KYAT3, KYAT1; cystathionine gamma-lyase: CTH.
- L-Cysteine => 3-Sulfino-L-alanine. L-Cysteine + Oxygen <=> 3-Sulfino-L-alanine (R00893, EC 1.13.11.20). Catalysed by cysteine dioxygenase: CDO1 (105590665).
- 3-Sulfino-L-alanine => 3-Sulfinylpyruvate. 3-Sulfino-L-alanine + 2-Oxoglutarate <=> 3-Sulfinylpyruvate + L-Glutamate (R02619, EC 2.6.1.1). Catalysed by aspartate aminotransferase, cytoplasmic: GOT1 (105581817), GOT1L1 (105590786); aspartate aminotransferase, mitochondrial: GOT2 (105587672).
- Mercaptopyruvate => 3-Mercaptolactate. 3-Mercaptolactate + NAD+ <=> Mercaptopyruvate + NADH + H+ (R03104, EC 1.1.1.27). Catalysed by L-lactate dehydrogenase: LDHB (105585061), LDHAL6B (105601083), 105579079, 105597115, LDHAL6A (105598867), LDHC (105598870), LDHA (105598871), 105575967.
- Mercaptopyruvate => Pyruvate. Mercaptopyruvate + Thioredoxin <=> Hydrogen sulfide + Pyruvate + Thioredoxin disulfide (R03105, EC 2.8.1.2). Catalysed by thiosulfate/3-mercaptopyruvate sulfurtransferase: TST (105575812), MPST (105575813).
- L-Cysteine <=> Mercaptopyruvate. L-Cysteine + 2-Oxoglutarate <=> Mercaptopyruvate + Glutamate (R00896, EC 2.6.1.1). Catalysed by aspartate aminotransferase, cytoplasmic: GOT1, GOT1L1; aspartate aminotransferase, mitochondrial: GOT2.
- L-Cysteate <=> 3-Sulfopyruvate. L-Cysteate + 2-Oxoglutarate <=> 3-Sulfopyruvate + L-Glutamate (R02433, EC 2.6.1.1). Catalysed by aspartate aminotransferase, cytoplasmic: GOT1, GOT1L1; aspartate aminotransferase, mitochondrial: GOT2.
- L-Cystine => Thiocysteine. L-Cystine + H2O <=> Pyruvate + Ammonia + Thiocysteine (R02408, EC 4.4.1.1, 4.4.1.13). Catalysed by kynurenine---oxoglutarate transaminase / cysteine-S-conjugate beta-lyase / glutamine---phenylpyruvate transaminase: KYAT3, KYAT1; cystathionine gamma-lyase: CTH.
- L-Serine => Dehydroalanine. L-Serine <=> Dehydroalanine + H2O (R00590, EC 4.3.1.17). Catalysed by L-serine/L-threonine ammonia-lyase: SDSL (105592721), SDS (105573150).
- O-Phospho-L-serine <=> 3-Phosphonooxypyruvate. O-Phospho-L-serine + 2-Oxoglutarate <=> 3-Phosphonooxypyruvate + L-Glutamate (R04173, EC 2.6.1.52). Catalysed by phosphoserine aminotransferase: PSAT1 (105584213).
- 3-Phosphonooxypyruvate <=> 3-Phospho-D-glycerate. 3-Phospho-D-glycerate + NAD+ <=> 3-Phosphonooxypyruvate + NADH + H+ (R01513, EC 1.1.1.95). Catalysed by D-3-phosphoglycerate dehydrogenase / 2-oxoglutarate reductase: PHGDH (105599581).
- (2R)-3-Sulfolactate <=> 3-Sulfopyruvate. (2R)-3-Sulfolactate + NAD+ <=> 3-Sulfopyruvate + NADH + H+ (R07136, EC 1.1.1.37). Catalysed by malate dehydrogenase: MDH1 (105576458); malate dehydrogenase: MDH2 (105593377).

## Compounds on the reference map, across all species
S-Adenosyl-L-methionine; S-Adenosyl-L-homocysteine; Pyruvate; L-Alanine; L-Aspartate; Glutathione; Sulfate; L-Serine; L-Methionine; Sulfite; L-Cysteine; 2-Oxobutanoate; L-Homocysteine; 5'-Methylthioadenosine; 3-Phospho-D-glycerate; L-Homoserine; Hydrogen sulfide; Methanethiol; L-Aspartate 4-semialdehyde; L-Cystine; L-Cysteate; 3-Sulfino-L-alanine; D-Cysteine; Mercaptopyruvate; O-Acetyl-L-serine; O-Phospho-L-serine; O-Acetyl-L-homoserine; O-Succinyl-L-homoserine; S-Adenosylmethioninamine; 4-Methylthio-2-oxobutanoic acid; 1-Aminocyclopropane-1-carboxylate; L-Homocystine; Thiocysteine; Dehydroalanine; L-Cystathionine; (S)-2-Aminobutanoate; L-Methionine S-oxide; 4-Phospho-L-aspartate; 5-Methylthio-D-ribose; N-Formylmethionine; 3-Phosphonooxypyruvate; S-Inosyl-L-homocysteine; S-Ribosyl-L-homocysteine; S-Methyl-5-thio-D-ribose 1-phosphate; S-Methyl-5-thio-D-ribulose 1-phosphate; Nicotianamine; Aminoacyl-L-methionine; S-Glutathionyl-L-cysteine; 3-Sulfinylpyruvate; 3-Sulfopyruvate; 3-Mercaptolactate; S-Sulfo-L-cysteine; Ethylene; 3-(Methylthio)propanoate; Sulfur dioxide; 1-Deoxy-D-xylulose 5-phosphate; HSO3-; (S)-3-Sulfolactate; (2R)-3-Sulfolactate; 1,2-Dihydroxy-5-(methylthio)pent-1-en-3-one; 2,3-Diketo-5-methylthiopentyl-1-phosphate; 2-Hydroxy-3-keto-5-methylthiopentenyl-1-phosphate; N-Acyl-L-homoserine lactone; 5'-S-Methyl-5'-thioinosine; gamma-L-Glutamyl-L-2-aminobutyrate; Ophthalmate; S-Methyl-1-thio-D-xylulose 5-phosphate

## Modules complete in this genome
- Methionine degradation (M00035)
- Methionine salvage pathway (M00034)
- Cysteine biosynthesis, homocysteine + serine => cysteine (M00338)

## Related pathways
- Glycolysis / Gluconeogenesis; Alanine, aspartate and glutamate metabolism; Glycine, serine and threonine metabolism; Valine, leucine and isoleucine biosynthesis; Taurine and hypotaurine metabolism; Glutathione metabolism; Pyruvate metabolism; Propanoate metabolism; Pantothenate and CoA biosynthesis; Terpenoid backbone biosynthesis; Sulfur metabolism
